# Ubiquitin mediated proteolysis - Oryza brachyantha (malo sina)
KEGG pathway obr04120
Organism: Oryza brachyantha (malo sina) (Eukaryotes > Plants > Monocots > Grass family)
Genes are placed on KEGG's reference pathway by orthology. The organism may not use every step.
Class: Genetic Information Processing > Folding, sorting and degradation

Protein ubiquitination plays an important role in eukaryotic cellular processes. It mainly functions as a signal for 26S proteasome dependent protein degradation. The addition of ubiquitin to proteins being degraded is performed by a reaction cascade consisting of three enzymes, named E1 (ubiquitin activating enzyme), E2 (ubiquitin conjugating enzyme), and E3 (ubiquitin ligase). Each E3 has specificity to its substrate, or proteins to be targeted by ubiquitination. Many E3s are discovered in eukaryotes and they are classified into four types: HECT type, U-box type, single RING-finger type, and multi-subunit RING-finger type. Multi-subunit RING-finger E3s are exemplified by cullin-Rbx E3s and APC/C. They consist of a RING-finger-containing subunit (RBX1 or RBX2) that functions to bind E2s, a scaffold-like cullin molecule, adaptor proteins, and a target recognizing subunit that binds substrates.

## Genes
102713917: polyubiquitin [K08770]
102701170: ubiquitin-like [K02927]
102716385: ubiquitin-60S ribosomal protein L40-1 [K02927]
102717966: ubiquitin-like [K02927]
102711070: ubiquitin-like [K02927]
102715513: ubiquitin-like [K02927]
102706964: ubiquitin-60S ribosomal protein L40-1 [K02927]
102707815: ubiquitin-40S ribosomal protein S27a-1 [K02977]
102702095: ubiquitin-40S ribosomal protein S27a [K02977]
102701111: ubiquitin-40S ribosomal protein S27a-like isoform X4 [K02977]
102701007: ubiquitin-activating enzyme E1 3-like isoform X1 [K03178; EC 6.2.1.45]
102716353: ubiquitin-activating enzyme E1 2 [K03178; EC 6.2.1.45]
102722353: ubiquitin-activating enzyme E1 2 [K03178; EC 6.2.1.45]
102717102: SUMO-activating enzyme subunit 1A-like [K10684; EC 6.2.1.45]
102720161: SUMO-activating enzyme subunit 2 [K10685; EC 6.2.1.45]
102706977: NEDD8-activating enzyme E1 catalytic subunit [K10686; EC 6.2.1.64]
102705800: ubiquitin-conjugating enzyme E2 2-like [K10573; EC 2.3.2.23]
102713080: ubiquitin-conjugating enzyme E2 2-like [K10573; EC 2.3.2.23]
102716512: ubiquitin-conjugating enzyme E2 2 [K10573; EC 2.3.2.23]
102708099: ubiquitin-conjugating enzyme E2 20-like [K06688; EC 2.3.2.23]
102710844: ubiquitin-conjugating enzyme E2 28-like [K06689; EC 2.3.2.23]
102706050: ubiquitin-conjugating enzyme E2-17 kDa-like [K06689; EC 2.3.2.23]
102701102: ubiquitin-conjugating enzyme E2-17 kDa-like [K06689; EC 2.3.2.23]
102715430: ubiquitin-conjugating enzyme E2 5A [K06689; EC 2.3.2.23]
102715540: ubiquitin-conjugating enzyme E2 28 [K06689; EC 2.3.2.23]
102706204: ubiquitin-conjugating enzyme E2-17 kDa-like [K06689; EC 2.3.2.23]
102706279: ubiquitin-conjugating enzyme E2 28 [K06689; EC 2.3.2.23]
102702896: ubiquitin-conjugating enzyme E2 7 [K10575; EC 2.3.2.23]
102701772: ubiquitin-conjugating enzyme E2 7-like [K10575; EC 2.3.2.23]
102703249: ubiquitin-conjugating enzyme E2 4 [K10576; EC 2.3.2.23]
102711879: SUMO-conjugating enzyme SCE1-like isoform X2 [K10577]
102720960: SUMO-conjugating enzyme SCE1 [K10577]
102715975: SUMO-conjugating enzyme SCE1-like [K10577]
102700508: ubiquitin-conjugating enzyme E2 32 isoform X1 [K10578; EC 2.3.2.23]
102704426: ubiquitin-conjugating enzyme E2 34-like [K04554; EC 2.3.2.23]
102711929: ubiquitin-conjugating enzyme E2 27 [K04649; EC 2.3.2.23]
102712353: uncharacterized protein LOC102712353 [K10579; EC 2.3.2.34]
102717431: NEDD8-conjugating enzyme Ubc12 isoform X2 [K10579; EC 2.3.2.34]
102715043: NEDD8-conjugating enzyme Ubc12-like [K10579; EC 2.3.2.34]
102711375: probable NEDD8-conjugating enzyme Ubc12-like [K10579; EC 2.3.2.34]
107305541: NEDD8-conjugating enzyme Ubc12-like isoform X1 [K10579; EC 2.3.2.34]
121053224: NEDD8-conjugating enzyme Ubc12-like isoform X1 [K10579; EC 2.3.2.34]
102702794: ubiquitin-conjugating enzyme E2 36 [K10580; EC 2.3.2.23]
102715856: probable ubiquitin-conjugating enzyme E2 24 [K10581; EC 2.3.2.24]
102706137: putative ubiquitin-conjugating enzyme E2 38 isoform X3 [K10581; EC 2.3.2.24]
102700744: probable ubiquitin-conjugating enzyme E2 23 isoform X1 [K10581; EC 2.3.2.24]
102702149: putative ubiquitin-conjugating enzyme E2 38 [K10581; EC 2.3.2.24]
102706382: putative ubiquitin-conjugating enzyme E2 38 [K10581; EC 2.3.2.24]
102699621: putative ubiquitin-conjugating enzyme E2 38 [K10581; EC 2.3.2.24]
102722022: ubiquitin-conjugating enzyme E2 22 [K10583; EC 2.3.2.23]
102718820: probable ubiquitin-conjugating enzyme E2 18 [K10688; EC 2.3.2.23, 2.3.2.25]
102713505: ubiquitin-conjugating enzyme 15 [K10688; EC 2.3.2.23, 2.3.2.25]
102713886: E3 ubiquitin-protein ligase UPL7 [K10588; EC 2.3.2.26]
102701079: E3 ubiquitin-protein ligase UPL6 [K10589; EC 2.3.2.26]
102722081: E3 ubiquitin-protein ligase UPL3 [K10590; EC 2.3.2.26]
102714648: E3 ubiquitin-protein ligase UPL4 isoform X1 [K10590; EC 2.3.2.26]
102722016: E3 ubiquitin-protein ligase UPL4-like [K10590; EC 2.3.2.26]
102708924: E3 ubiquitin-protein ligase UPL1-like isoform X1 [K10592; EC 2.3.2.26]
102712681: E3 ubiquitin-protein ligase UPL2-like [K10592; EC 2.3.2.26]
102703196: probable ubiquitin conjugation factor E4 [K10597; EC 2.3.2.27]
102717087: E3 ubiquitin-protein ligase CHIP [K09561; EC 2.3.2.27]
102707216: E3 ubiquitin-protein ligase CHIP-like [K09561; EC 2.3.2.27]
102707656: peptidyl-prolyl cis-trans isomerase CYP65 [K10598; EC 5.2.1.8]
102716627: pre-mRNA-processing factor 19 [K10599; EC 2.3.2.27]
102707386: putative E3 ubiquitin-protein ligase SINA-like 9 [K04506; EC 2.3.2.27]
102704107: E3 ubiquitin-protein ligase SINAT5-like [K04506; EC 2.3.2.27]
102707930: E3 ubiquitin-protein ligase SINAT5 [K04506; EC 2.3.2.27]
102714901: E3 ubiquitin-protein ligase DIS1 [K04506; EC 2.3.2.27]
102718182: E3 ubiquitin-protein ligase SINA-like 10 isoform X1 [K04506; EC 2.3.2.27]
102720063: E3 ubiquitin-protein ligase DIS1-like [K04506; EC 2.3.2.27]
107305495: E3 ubiquitin-protein ligase SINA-like 11 [K04506; EC 2.3.2.27]
107305499: putative E3 ubiquitin-protein ligase SINA-like 6 [K04506; EC 2.3.2.27]
102705037: putative E3 ubiquitin-protein ligase SINA-like 6 [K04506; EC 2.3.2.27]
102711436: E3 ubiquitin-protein ligase SINAT5 [K04506; EC 2.3.2.27]
102702351: E3 ubiquitin-protein ligase COP1 [K10143; EC 2.3.2.27]
107303491: WD repeat-containing protein RUP2-like [K10143; EC 2.3.2.27]
102715803: probable E3 ubiquitin-protein ligase RZFP34 isoform X1 [K10144; EC 2.3.2.27]
102702540: E3 ubiquitin-protein ligase RZFP34-like [K10144; EC 2.3.2.27]
102710568: E3 ubiquitin-protein ligase SRFP1 isoform X1 [K10144; EC 2.3.2.27]
102711295: E3 ubiquitin-protein ligase RZFP34-like [K10144; EC 2.3.2.27]
102713427: E3 ubiquitin-protein ligase MIEL1-like [K10144; EC 2.3.2.27]
102713190: E4 SUMO-protein ligase PIAL2-like [K04706; EC 2.3.2.-]
102719213: ERAD-associated E3 ubiquitin-protein ligase HRD1 [K10601; EC 2.3.2.27]
102707436: RING-box protein 1A-like [K03868; EC 2.3.2.32]
102714616: RING-box protein 1 [K03868; EC 2.3.2.32]
102718267: cullin-1-like [K03347]
102704936: cullin-1 [K03347]
102705697: SKP1-like protein 5 [K03094]
102721800: SKP1-like protein 1 [K03094]
102721429: SKP1-like protein 5 [K03094]
102721233: SKP1-like protein 1 [K03094]
102716709: SKP1-like protein 13 [K03094]
102716433: SKP1-like protein 11 [K03094]
102704893: SKP1-like protein 5 [K03094]
102718667: SKP1-like protein 1A [K03094]
102719223: SKP1-like protein 1 [K03094]
102718100: SKP1-like protein 14 [K03094]
102717543: SKP1-like protein 11 [K03094]
102718380: SKP1-like protein 11 [K03094]
102723084: SKP1-like protein 5 [K03094]
102702906: uncharacterized protein LOC102702906 [K03094]
107305364: SKP1-like protein 5 [K03094]
102704733: SKP1-like protein 20 [K03094]
102716998: SKP1-like protein 5 [K03094]
102712115: SKP1-like protein 1 [K03094]
102720653: F-box protein SKP2A [K03875]
102711806: F-box protein SKP2A-like [K03875]
102704189: elongin-C [K03872]
102705141: cullin-3A-like [K03869]
102703885: cullin-3A-like [K03869]
102704436: cullin-3A-like [K03869]
102702831: cullin-4 [K10609]
102699310: DNA damage-binding protein 1 [K10610]
102710627: DNA damage-binding protein 2 [K10140]
102721034: WD repeat-containing protein ATCSA-1-like [K10570]
102705470: light-mediated development protein DET1 [K10571]
102712805: anaphase-promoting complex subunit 2 [K03349]
102704587: cell division cycle 20.2, cofactor of APC complex-like [K03363]
102707393: cell division cycle 20.2, cofactor of APC complex-like [K03363]
102703274: protein FIZZY-RELATED 3 [K03364]
102718068: protein FIZZY-RELATED 2-like [K03364]
102707591: anaphase-promoting complex subunit 1 [K03348]
102700070: cell division cycle protein 27 homolog B isoform X1 [K03350]
102716293: anaphase-promoting complex subunit 4 isoform X1 [K03351]
102708225: anaphase-promoting complex subunit 5 isoform X1 [K03352]
102719087: anaphase-promoting complex subunit 6 [K03353]
102718548: anaphase-promoting complex subunit 7 [K03354]
102707287: anaphase-promoting complex subunit 8-like [K03355]
102709082: LOW QUALITY PROTEIN: anaphase-promoting complex subunit 8-like [K03355]
102713909: anaphase-promoting complex subunit 10 [K03357]
107304582: anaphase-promoting complex subunit 13 [K12456]
